A KEGG organism pathway
Organism: Flavobacterium anhuiense (Prokaryotes > Bacteria > Bacteroidota > Flavobacterium)
Projected from a reference pathway through KEGG orthologs, so not all of it need apply to this organism.

## Reaction sequence 1
Step 1: D-Glucose 1-phosphate => dTDP-glucose. dTTP + D-Glucose 1-phosphate <=> Diphosphate + dTDP-glucose (R02328, EC 2.7.7.24). Catalysed by glucose-1-phosphate thymidylyltransferase: glgC_1 (BB050_00257), glmU_1 (BB050_01545), rmlA1 (BB050_02188).
Step 2: dTDP-glucose => dTDP-4-oxo-6-deoxy-D-glucose. dTDP-glucose <=> dTDP-4-oxo-6-deoxy-D-glucose + H2O (R06513, EC 4.2.1.46). Catalysed by dTDP-glucose 4,6-dehydratase: BB050_01573, rfbB (BB050_02163).
Step 3: dTDP-4-oxo-6-deoxy-D-glucose <=> dTDP-4-dehydro-beta-L-rhamnose (R06514, EC 5.1.3.13). Catalysed by dTDP-4-dehydrorhamnose 3,5-epimerase: rfbC (BB050_02186).
Step 4: dTDP-4-dehydro-beta-L-rhamnose => dTDP-L-rhamnose. dTDP-L-rhamnose + NADP+ <=> dTDP-4-dehydro-beta-L-rhamnose + NADPH + H+ (R02777, EC 1.1.1.133). Catalysed by dTDP-4-dehydrorhamnose reductase: rmlD (BB050_02187).

## Further reactions
* dTDP-6-deoxy-beta-L-talose <=> dTDP-L-rhamnose (R10279, EC 5.1.3.25). Catalysed by dTDP-L-rhamnose 4-epimerase: wbiB (BB050_02178).

## Compounds on the reference map, across all species
D-Glucose 1-phosphate; dTDP-4-dehydro-beta-L-rhamnose; dTDP-glucose; dTDP-6-deoxy-beta-L-talose; dTDP-L-rhamnose; dTDP-4-amino-4,6-dideoxy-D-glucose; dTDP-D-glucuronate; dTDP-3,4-dioxo-2,6-dideoxy-D-glucose; dTDP-D-fucose; dTDP-4-dimethylamino-4,6-dideoxy-5-C-methyl-D-allose; dTDP-4-oxo-5-C-methyl-L-rhamnose; dTDP-4-amino-4,6-dideoxy-5-C-methyl-D-allose; dTDP-4-oxo-6-deoxy-D-glucose; dTDP-3-oxo-6-deoxy-D-glucose; dTDP-3-oxo-4,6-dideoxy-D-glucose; dTDP-3-amino-3,4,6-trideoxy-D-glucose; dTDP-D-desosamine; dTDP-6-deoxy-D-allose; dTDP-3-methyl-4-oxo-2,6-dideoxy-L-allose; dTDP-L-mycarose; Maltol; dTDP-L-megosamine; dTDP-L-olivose; dTDP-L-oleandrose; dTDP-4-oxo-2,6-dideoxy-D-glucose; dTDP-3-amino-3,6-dideoxy-D-glucose; dTDP-4-oxo-6-deoxy-D-allose; dTDP-4-oxo-2,6-dideoxy-L-mannose; dTDP-4-oxo-2,6-dideoxy-D-allose; dTDP-D-mycaminose; dTDP-3-amino-2,3,6-trideoxy-4-keto-D-glucose; dTDP-5-dimethyl-L-lyxose; dTDP-3-oxo-2,6-dideoxy-D-glucose; dTDP-2,6-dideoxy-D-kanosamine; dTDP-D-angolosamine; dTDP-4-oxo-2,3,6-trideoxy-D-glucose; dTDP-4-amino-2,3,4,6-tetradeoxy-D-glucose; dTDP-D-forosamine; dTDP-3-methyl-4-oxo-2,6-dideoxy-D-glucose; dTDP-3-amino-3,6-dideoxy-alpha-D-galactopyranose; dTDP-3-dimethylamino-3,6-dideoxy-alpha-D-galactopyranose; dTDP-3-dehydro-6-deoxy-alpha-D-galactopyranose; dTDP-3-acetamido-3,6-dideoxy-alpha-D-galactopyranose; dTDP-alpha-D-fucofuranose; dTDP-3-O-methyl-4-oxo-2,6-dideoxy-L-mannose; dTDP-3-N,N-dimethylamino-2,3,6-trideoxy-4-keto-D-glucose; dTDP-3-N,N-dimethylamino-4-oxo-2,3,6-trideoxy-L-allose; dTDP-4-hydroxyamino-4,6-dideoxy-alpha-D-glucose; dTDP-4-deoxy-4-thio-alpha-D-digitoxose; dTDP-3-O-methyl-beta-L-rhamnose; dTDP-4-oxo-alpha-D-xylose; dTDP-4-oxo-2-deoxy-alpha-D-pentos-2-ene; dTDP-4-oxo-2-deoxy-beta-L-xylose; dTDP-4-amino-2,4-dideoxy-beta-L-xylose; dTDP-4-methylamino-2,4-dideoxy-beta-L-xylose; dTDP-4-ethylamino-3-O-methyl-2,4-dideoxy-L-threo-pentopyranose; dTDP-3-methyl-4-oxo-alpha-D-ribopyranose; dTDP-madurosamine

The pathway described above: Polyketide sugar unit biosynthesis - Flavobacterium anhuiense
KEGG pathway fjg00523
Class: Metabolism > Metabolism of terpenoids and polyketides

## Modules complete in this genome
* dTDP-L-Rha biosynthesis, Glc-1P => dTDP-L-Rha (M00793)

## Related pathways
* Novobiocin biosynthesis; Amino sugar and nucleotide sugar metabolism; Streptomycin biosynthesis
